Organism: Theobroma cacao
Source: PlantRegMap
Method: promoter scan with the factor's binding motif, no further support

Genes with the motif in their promoter (937):
Thecc1EG000060, Thecc1EG000095, Thecc1EG000200, Thecc1EG000203, Thecc1EG000204, Thecc1EG000251, Thecc1EG000274, Thecc1EG000308, Thecc1EG000335, Thecc1EG000410, Thecc1EG000436, Thecc1EG000464, Thecc1EG000478, Thecc1EG000491, Thecc1EG000498, Thecc1EG000506, Thecc1EG000510, Thecc1EG000552, Thecc1EG000556, Thecc1EG000570, Thecc1EG000622, Thecc1EG000633, Thecc1EG000635, Thecc1EG000645, Thecc1EG000654,
Thecc1EG000667, Thecc1EG000671, Thecc1EG000672, Thecc1EG000697, Thecc1EG000723, Thecc1EG000825, Thecc1EG000829, Thecc1EG000840, Thecc1EG000865, Thecc1EG000880, Thecc1EG000886, Thecc1EG000907, Thecc1EG001134, Thecc1EG001144, Thecc1EG001199, Thecc1EG001244, Thecc1EG001366, Thecc1EG001367, Thecc1EG001390, Thecc1EG001393, Thecc1EG001400, Thecc1EG001405, Thecc1EG001469, Thecc1EG001473, Thecc1EG001500,
Thecc1EG001553, Thecc1EG001581, Thecc1EG001609, Thecc1EG001656, Thecc1EG001676, Thecc1EG001682, Thecc1EG001686, Thecc1EG001699, Thecc1EG001700, Thecc1EG001796, Thecc1EG001865, Thecc1EG001933, Thecc1EG001998, Thecc1EG002034, Thecc1EG002110, Thecc1EG002125, Thecc1EG002172, Thecc1EG002333, Thecc1EG002383, Thecc1EG002398, Thecc1EG002410, Thecc1EG002426, Thecc1EG002457, Thecc1EG002466, Thecc1EG002492,
Thecc1EG002665, Thecc1EG002725, Thecc1EG002757, Thecc1EG002767, Thecc1EG002829, Thecc1EG003004, Thecc1EG003029, Thecc1EG003206, Thecc1EG003298, Thecc1EG003607, Thecc1EG003851, Thecc1EG003855, Thecc1EG003905, Thecc1EG003989, Thecc1EG003990, Thecc1EG004211, Thecc1EG004323, Thecc1EG004350, Thecc1EG004361, Thecc1EG004362, Thecc1EG004441, Thecc1EG004442, Thecc1EG004444, Thecc1EG004452, Thecc1EG004487,
Thecc1EG004490, Thecc1EG004496, Thecc1EG004534, Thecc1EG004599, Thecc1EG004623, Thecc1EG004638, Thecc1EG004683, Thecc1EG004716, Thecc1EG004748, Thecc1EG004772, Thecc1EG004777, Thecc1EG004842, Thecc1EG004920, Thecc1EG004923, Thecc1EG004956, Thecc1EG005015, Thecc1EG005030, Thecc1EG005034, Thecc1EG005058, Thecc1EG005070, Thecc1EG005073, Thecc1EG005078, Thecc1EG005159, Thecc1EG005165, Thecc1EG005176,
Thecc1EG005192, Thecc1EG005195, Thecc1EG005256, Thecc1EG005262, Thecc1EG005269, Thecc1EG005280, Thecc1EG005289, Thecc1EG005376, Thecc1EG005424, Thecc1EG005442, Thecc1EG005470, Thecc1EG005537, Thecc1EG005605, Thecc1EG005620, Thecc1EG005622, Thecc1EG005654, Thecc1EG005655, Thecc1EG005695, Thecc1EG005707, Thecc1EG005714, Thecc1EG005762, Thecc1EG005794, Thecc1EG005886, Thecc1EG005888, Thecc1EG005904,
Thecc1EG005905, Thecc1EG005928, Thecc1EG005935, Thecc1EG005976, Thecc1EG005983, Thecc1EG006012, Thecc1EG006023, Thecc1EG006027, Thecc1EG006046, Thecc1EG006072, Thecc1EG006097, Thecc1EG006150, Thecc1EG006281, Thecc1EG006331, Thecc1EG006406, Thecc1EG006422, Thecc1EG006627, Thecc1EG006637, Thecc1EG006681, Thecc1EG006814, Thecc1EG006856, Thecc1EG006883, Thecc1EG006886, Thecc1EG006935, Thecc1EG006950,
Thecc1EG006992, Thecc1EG007051, Thecc1EG007061, Thecc1EG007086, Thecc1EG007107, Thecc1EG007123, Thecc1EG007129, Thecc1EG007130, Thecc1EG007172, Thecc1EG007177, Thecc1EG007242, Thecc1EG007300, Thecc1EG007364, Thecc1EG007367, Thecc1EG007369, Thecc1EG007370, Thecc1EG007376, Thecc1EG007427, Thecc1EG007436, Thecc1EG007437, Thecc1EG007494, Thecc1EG007536, Thecc1EG007544, Thecc1EG007545, Thecc1EG007555,
Thecc1EG007571, Thecc1EG007600, Thecc1EG007601, Thecc1EG007636, Thecc1EG007643, Thecc1EG007688, Thecc1EG007704, Thecc1EG007747, Thecc1EG007748, Thecc1EG007757, Thecc1EG007817, Thecc1EG007818, Thecc1EG007880, Thecc1EG008034, Thecc1EG008126, Thecc1EG008128, Thecc1EG008130, Thecc1EG008325, Thecc1EG008353, Thecc1EG008493, Thecc1EG008819, Thecc1EG008970, Thecc1EG009464, Thecc1EG009871, Thecc1EG009955,
Thecc1EG010069, Thecc1EG010072, Thecc1EG010077, Thecc1EG010105, Thecc1EG010486, Thecc1EG010487, Thecc1EG010587, Thecc1EG010591, Thecc1EG010610, Thecc1EG010681, Thecc1EG010762, Thecc1EG010764, Thecc1EG010775, Thecc1EG010820, Thecc1EG010872, Thecc1EG010873, Thecc1EG010885, Thecc1EG010968, Thecc1EG010986, Thecc1EG011017, Thecc1EG011279, Thecc1EG011313, Thecc1EG011314, Thecc1EG011522, Thecc1EG011621,
Thecc1EG011714, Thecc1EG011752, Thecc1EG011753, Thecc1EG011864, Thecc1EG011934, Thecc1EG011990, Thecc1EG011992, Thecc1EG012194, Thecc1EG012195, Thecc1EG012197, Thecc1EG012225, Thecc1EG012226, Thecc1EG012230, Thecc1EG012233, Thecc1EG012238, Thecc1EG012239, Thecc1EG012280, Thecc1EG012715, Thecc1EG012724, Thecc1EG012768, Thecc1EG012788, Thecc1EG012876, Thecc1EG012901, Thecc1EG012913, Thecc1EG012957,
Thecc1EG013011, Thecc1EG013524, Thecc1EG013820, Thecc1EG013940, Thecc1EG013943, Thecc1EG014027, Thecc1EG014052, Thecc1EG014174, Thecc1EG014361, Thecc1EG014439, Thecc1EG014462, Thecc1EG014507, Thecc1EG014528, Thecc1EG014626, Thecc1EG014630, Thecc1EG014678, Thecc1EG014719, Thecc1EG014818, Thecc1EG014844, Thecc1EG014847, Thecc1EG014872, Thecc1EG014935, Thecc1EG015005, Thecc1EG015047, Thecc1EG015152,
Thecc1EG015175, Thecc1EG015202, Thecc1EG015242, Thecc1EG015245, Thecc1EG015288, Thecc1EG015335, Thecc1EG015413, Thecc1EG015424, Thecc1EG015446, Thecc1EG015479, Thecc1EG015497, Thecc1EG015542, Thecc1EG015545, Thecc1EG015548, Thecc1EG015566, Thecc1EG015569, Thecc1EG015600, Thecc1EG015640, Thecc1EG015668, Thecc1EG015669, Thecc1EG015741, Thecc1EG015766, Thecc1EG015799, Thecc1EG015809, Thecc1EG015813,
Thecc1EG015820, Thecc1EG015835, Thecc1EG015857, Thecc1EG015874, Thecc1EG016075, Thecc1EG016086, Thecc1EG016098, Thecc1EG016103, Thecc1EG016134, Thecc1EG016147, Thecc1EG016149, Thecc1EG016175, Thecc1EG016186, Thecc1EG016202, Thecc1EG016519, Thecc1EG016526, Thecc1EG016568, Thecc1EG016647, Thecc1EG016655, Thecc1EG016657, Thecc1EG016669, Thecc1EG016670, Thecc1EG016675, Thecc1EG016705, Thecc1EG016715,
Thecc1EG016835, Thecc1EG016862, Thecc1EG016863, Thecc1EG016866, Thecc1EG016891, Thecc1EG016897, Thecc1EG016963, Thecc1EG017075, Thecc1EG017080, Thecc1EG017084, Thecc1EG017094, Thecc1EG017108, Thecc1EG017121, Thecc1EG017206, Thecc1EG017232, Thecc1EG017257, Thecc1EG017288, Thecc1EG017370, Thecc1EG017429, Thecc1EG017618, Thecc1EG017765, Thecc1EG017924, Thecc1EG017926, Thecc1EG018055, Thecc1EG018081,
Thecc1EG018115, Thecc1EG018121, Thecc1EG018229, Thecc1EG018322, Thecc1EG018327, Thecc1EG018487, Thecc1EG018560, Thecc1EG018655, Thecc1EG018776, Thecc1EG018818, Thecc1EG018849, Thecc1EG018911, Thecc1EG018954, Thecc1EG019033, Thecc1EG019102, Thecc1EG019107, Thecc1EG019109, Thecc1EG019177, Thecc1EG019178, Thecc1EG019201, Thecc1EG019211, Thecc1EG019212, Thecc1EG019238, Thecc1EG019384, Thecc1EG019400,
Thecc1EG019518, Thecc1EG019544, Thecc1EG019547, Thecc1EG019644, Thecc1EG019720, Thecc1EG019731, Thecc1EG019763, Thecc1EG019764, Thecc1EG019803, Thecc1EG020039, Thecc1EG020040, Thecc1EG020049, Thecc1EG020108, Thecc1EG020131, Thecc1EG020211, Thecc1EG020332, Thecc1EG020357, Thecc1EG020377, Thecc1EG020395, Thecc1EG020399, Thecc1EG020453, Thecc1EG020454, Thecc1EG020525, Thecc1EG020532, Thecc1EG020607,
Thecc1EG020704, Thecc1EG020711, Thecc1EG020756, Thecc1EG020797, Thecc1EG020831, Thecc1EG020868, Thecc1EG020869, Thecc1EG020885, Thecc1EG020918, Thecc1EG020965, Thecc1EG020996, Thecc1EG021005, Thecc1EG021015, Thecc1EG021016, Thecc1EG021098, Thecc1EG021106, Thecc1EG021107, Thecc1EG021120, Thecc1EG021123, Thecc1EG021130, Thecc1EG021134, Thecc1EG021164, Thecc1EG021180, Thecc1EG021239, Thecc1EG021269,
Thecc1EG021362, Thecc1EG021387, Thecc1EG021559, Thecc1EG021622, Thecc1EG021629, Thecc1EG021639, Thecc1EG021655, Thecc1EG021706, Thecc1EG021758, Thecc1EG021814, Thecc1EG021834, Thecc1EG021938, Thecc1EG022011, Thecc1EG022055, Thecc1EG022069, Thecc1EG022087, Thecc1EG022168, Thecc1EG022175, Thecc1EG022198, Thecc1EG022280, Thecc1EG022364, Thecc1EG022372, Thecc1EG022396, Thecc1EG022427, Thecc1EG022431,
Thecc1EG022433, Thecc1EG022508, Thecc1EG022515, Thecc1EG022516, Thecc1EG022518, Thecc1EG022545, Thecc1EG022583, Thecc1EG022590, Thecc1EG022591, Thecc1EG022664, Thecc1EG022920, Thecc1EG022965, Thecc1EG023151, Thecc1EG023155, Thecc1EG023882, Thecc1EG023896, Thecc1EG024183, Thecc1EG024391, Thecc1EG024495, Thecc1EG024758, Thecc1EG024820, Thecc1EG024844, Thecc1EG024851, Thecc1EG024853, Thecc1EG024864,
Thecc1EG024866, Thecc1EG024899, Thecc1EG024932, Thecc1EG025045, Thecc1EG025077, Thecc1EG025140, Thecc1EG025192, Thecc1EG025254, Thecc1EG025324, Thecc1EG025530, Thecc1EG025532, Thecc1EG025560, Thecc1EG025637, Thecc1EG025648, Thecc1EG025653, Thecc1EG025688, Thecc1EG025708, Thecc1EG025713, Thecc1EG025721, Thecc1EG025743, Thecc1EG025759, Thecc1EG025760, Thecc1EG025764, Thecc1EG025779, Thecc1EG025815,
Thecc1EG025849, Thecc1EG025854, Thecc1EG025928, Thecc1EG026181, Thecc1EG026183, Thecc1EG026184, Thecc1EG026253, Thecc1EG026261, Thecc1EG026383, Thecc1EG026432, Thecc1EG026603, Thecc1EG026656, Thecc1EG026669, Thecc1EG026689, Thecc1EG026706, Thecc1EG026730, Thecc1EG026754, Thecc1EG026779, Thecc1EG026793, Thecc1EG026803, Thecc1EG026893, Thecc1EG026903, Thecc1EG026917, Thecc1EG026990, Thecc1EG027041,
Thecc1EG027103, Thecc1EG027109, Thecc1EG027120, Thecc1EG027167, Thecc1EG027169, Thecc1EG027369, Thecc1EG027376, Thecc1EG027406, Thecc1EG027427, Thecc1EG027489, Thecc1EG027548, Thecc1EG027550, Thecc1EG027838, Thecc1EG028027, Thecc1EG028282, Thecc1EG028292, Thecc1EG028600, Thecc1EG028633, Thecc1EG028681, Thecc1EG028740, Thecc1EG028760, Thecc1EG028868, Thecc1EG028884, Thecc1EG028921, Thecc1EG029087,
Thecc1EG029119, Thecc1EG029209, Thecc1EG029218, Thecc1EG029229, Thecc1EG029254, Thecc1EG029290, Thecc1EG029291, Thecc1EG029293, Thecc1EG029319, Thecc1EG029467, Thecc1EG029510, Thecc1EG029548, Thecc1EG029570, Thecc1EG029597, Thecc1EG029600, Thecc1EG029609, Thecc1EG029628, Thecc1EG029664, Thecc1EG029665, Thecc1EG029817, Thecc1EG029823, Thecc1EG029824, Thecc1EG029909, Thecc1EG029918, Thecc1EG029931,
Thecc1EG029994, Thecc1EG030009, Thecc1EG030054, Thecc1EG030066, Thecc1EG030184, Thecc1EG030228, Thecc1EG030266, Thecc1EG030278, Thecc1EG030305, Thecc1EG030309, Thecc1EG030322, Thecc1EG030331, Thecc1EG030350, Thecc1EG030403, Thecc1EG030425, Thecc1EG030439, Thecc1EG030448, Thecc1EG030464, Thecc1EG030483, Thecc1EG030629, Thecc1EG030640, Thecc1EG030646, Thecc1EG030735, Thecc1EG030776, Thecc1EG030813,
Thecc1EG030838, Thecc1EG030865, Thecc1EG030880, Thecc1EG030969, Thecc1EG030993, Thecc1EG031070, Thecc1EG031080, Thecc1EG031287, Thecc1EG031308, Thecc1EG031327, Thecc1EG031348, Thecc1EG031358, Thecc1EG031363, Thecc1EG031364, Thecc1EG031411, Thecc1EG031414, Thecc1EG031601, Thecc1EG031607, Thecc1EG031655, Thecc1EG031698, Thecc1EG031736, Thecc1EG031746, Thecc1EG031814, Thecc1EG031867, Thecc1EG031948,
Thecc1EG032068, Thecc1EG032142, Thecc1EG032220, Thecc1EG032332, Thecc1EG032381, Thecc1EG032447, Thecc1EG032474, Thecc1EG032488, Thecc1EG032605, Thecc1EG032623, Thecc1EG033248, Thecc1EG033437, Thecc1EG033452, Thecc1EG033493, Thecc1EG033738, Thecc1EG033747, Thecc1EG033786, Thecc1EG033832, Thecc1EG033898, Thecc1EG033926, Thecc1EG033949, Thecc1EG033965, Thecc1EG033984, Thecc1EG034026, Thecc1EG034033,
Thecc1EG034041, Thecc1EG034042, Thecc1EG034045, Thecc1EG034079, Thecc1EG034120, Thecc1EG034122, Thecc1EG034128, Thecc1EG034158, Thecc1EG034191, Thecc1EG034194, Thecc1EG034212, Thecc1EG034220, Thecc1EG034221, Thecc1EG034225, Thecc1EG034230, Thecc1EG034248, Thecc1EG034305, Thecc1EG034340, Thecc1EG034366, Thecc1EG034370, Thecc1EG034399, Thecc1EG034402, Thecc1EG034453, Thecc1EG034623, Thecc1EG034746,
Thecc1EG034795, Thecc1EG034814, Thecc1EG034844, Thecc1EG034902, Thecc1EG034903, Thecc1EG034948, Thecc1EG034973, Thecc1EG035063, Thecc1EG035071, Thecc1EG035072, Thecc1EG035073, Thecc1EG035141, Thecc1EG035145, Thecc1EG035147, Thecc1EG035212, Thecc1EG035252, Thecc1EG035303, Thecc1EG035316, Thecc1EG035488, Thecc1EG035511, Thecc1EG035623, Thecc1EG035897, Thecc1EG036007, Thecc1EG036100, Thecc1EG036285,
Thecc1EG036286, Thecc1EG036323, Thecc1EG036381, Thecc1EG036391, Thecc1EG036679, Thecc1EG036791, Thecc1EG036799, Thecc1EG036801, Thecc1EG036806, Thecc1EG036828, Thecc1EG036876, Thecc1EG036877, Thecc1EG036899, Thecc1EG036919, Thecc1EG036979, Thecc1EG036980, Thecc1EG036991, Thecc1EG036996, Thecc1EG037023, Thecc1EG037030, Thecc1EG037038, Thecc1EG037041, Thecc1EG037109, Thecc1EG037126, Thecc1EG037153,
Thecc1EG037289, Thecc1EG037369, Thecc1EG037443, Thecc1EG037486, Thecc1EG037508, Thecc1EG037515, Thecc1EG037517, Thecc1EG037521, Thecc1EG037560, Thecc1EG037570, Thecc1EG037580, Thecc1EG037626, Thecc1EG037690, Thecc1EG037691, Thecc1EG037710, Thecc1EG037724, Thecc1EG037740, Thecc1EG037870, Thecc1EG037871, Thecc1EG037876, Thecc1EG037900, Thecc1EG038011, Thecc1EG038054, Thecc1EG038074, Thecc1EG038080,
Thecc1EG038112, Thecc1EG038143, Thecc1EG038152, Thecc1EG038156, Thecc1EG038175, Thecc1EG038186, Thecc1EG038199, Thecc1EG038226, Thecc1EG038232, Thecc1EG038254, Thecc1EG038262, Thecc1EG038266, Thecc1EG038267, Thecc1EG038294, Thecc1EG038370, Thecc1EG038392, Thecc1EG038435, Thecc1EG038623, Thecc1EG038803, Thecc1EG038829, Thecc1EG038935, Thecc1EG039193, Thecc1EG039269, Thecc1EG039309, Thecc1EG039313,
Thecc1EG039334, Thecc1EG039866, Thecc1EG040027, Thecc1EG040179, Thecc1EG040248, Thecc1EG040336, Thecc1EG040409, Thecc1EG040483, Thecc1EG040533, Thecc1EG040621, Thecc1EG040658, Thecc1EG040664, Thecc1EG040710, Thecc1EG040712, Thecc1EG040742, Thecc1EG040864, Thecc1EG041013, Thecc1EG041084, Thecc1EG041213, Thecc1EG041219, Thecc1EG041248, Thecc1EG041277, Thecc1EG041279, Thecc1EG041286, Thecc1EG041332,
Thecc1EG041376, Thecc1EG041461, Thecc1EG041515, Thecc1EG041586, Thecc1EG041589, Thecc1EG041592, Thecc1EG041611, Thecc1EG041671, Thecc1EG041694, Thecc1EG041712, Thecc1EG041736, Thecc1EG041739, Thecc1EG041746, Thecc1EG041751, Thecc1EG041783, Thecc1EG041797, Thecc1EG041833, Thecc1EG041985, Thecc1EG042043, Thecc1EG042055, Thecc1EG042056, Thecc1EG042138, Thecc1EG042139, Thecc1EG042160, Thecc1EG042177,
Thecc1EG042196, Thecc1EG042228, Thecc1EG042261, Thecc1EG042316, Thecc1EG042382, Thecc1EG042450, Thecc1EG042451, Thecc1EG042481, Thecc1EG042599, Thecc1EG042650, Thecc1EG042663, Thecc1EG042719, Thecc1EG042741, Thecc1EG042790, Thecc1EG042792, Thecc1EG042860, Thecc1EG042862, Thecc1EG042895, Thecc1EG043012, Thecc1EG043038, Thecc1EG043096, Thecc1EG043140, Thecc1EG043153, Thecc1EG043179, Thecc1EG043241,
Thecc1EG043275, Thecc1EG043355, Thecc1EG043359, Thecc1EG043360, Thecc1EG043401, Thecc1EG043418, Thecc1EG043454, Thecc1EG043536, Thecc1EG043647, Thecc1EG043657, Thecc1EG043659, Thecc1EG043802, Thecc1EG044260, Thecc1EG044598, Thecc1EG044729, Thecc1EG044903, Thecc1EG044941, Thecc1EG045034, Thecc1EG045123, Thecc1EG045133, Thecc1EG045143, Thecc1EG045144, Thecc1EG045246, Thecc1EG045300, Thecc1EG045316,
Thecc1EG045317, Thecc1EG045335, Thecc1EG045336, Thecc1EG045403, Thecc1EG045438, Thecc1EG045442, Thecc1EG046070, Thecc1EG046081, Thecc1EG046220, Thecc1EG046237, Thecc1EG046338, Thecc1EG046366, Thecc1EG046409, Thecc1EG046412, Thecc1EG046423, Thecc1EG046682, Thecc1EG046703, Thecc1EG046725, Thecc1EG046769, Thecc1EG046785, Thecc1EG046789, Thecc1EG046866, Thecc1EG046888, Thecc1EG046891, Thecc1EG046906,
Thecc1EG046918, Thecc1EG046922, Thecc1EG046947, Thecc1EG046972, Thecc1EG046985, Thecc1EG047018, Thecc1EG047022, Thecc1EG047056, Thecc1EG047057, Thecc1EG047060, Thecc1EG047084, Thecc1EG047092

Regulon: Thecc1EG014392 targets
